Organism: Brassica oleracea var. oleracea
Source: Boleracea_oleraceaCyc enzyme list, placed on PMN pathways by enzyme name (computationally predicted pathway/genome database)

Steps:
1. H+ + pyruvate => acetaldehyde + CO2 (EC 4.1.1.1)
   enzyme: pyruvate decarboxylase, encoded by Bo9g185070, Bo9g119020, Bo2g001320

Genes (3): Bo9g185070, Bo9g119020, Bo2g001320

This is the pathway acetaldehyde biosynthesis II

Identifier: PWY-6330
Synonyms: PDH-bypass; ligt-dark transition acetaldehyde biosynthesis
Pathway class: Acetaldehyde Biosynthesis; Phytoalexin Biosynthesis
Expected taxonomic range: Viridiplantae
Expected taxonomic range: Viridiplantae
References: PMID 19698964, 16666209, 16665586, 19538397

Summary (from the reference record of this pathway):
Acetaldehyde is one of the products that are released by plants into the atmosphere. This compound is reactive and of immense interest to atmospheric chemists, who are not able to account for large amounts of biogenic acetaldehyde [PMID 19538397]. Two models that explain the biosynthesis of acetaldehyde have been proposed. According to the model depicted here, which is related to light-dark transition, acetaldehyde is produced as a correction for imbalance in the cytosolic and mitochondrial pyruvate concentrations. This pathway premises on the hypothesis that the acetaldehyde is synthesized in the leaf itself by the action of tissue localized pyruvate decarboxylase, which is usually present in the leaf veins and petioles [PMID 19698964]. This pathway is similar to the (pyruvate dehydrogenase) PDH-bypass pathway for acetaldehyde that has been studied in the context of pollen development.
